Cell wall organisation > sporopollenin > exine wall formation > exine patterning factor (NEF1)
Citrus clementina, MapMan bin assignment (PLAZA 5.0)

Identifier: 21.8.3.2
Parent bin: Cell wall organisation > sporopollenin > exine wall formation

Genes assigned to this bin (1):
- LOC18033288 (uncharacterized LOC18033288)
